# Other glycan degradation - Ostreococcus tauri
KEGG pathway ota00511
Organism: Ostreococcus tauri (Eukaryotes > Plants > Green algae > Mamiellophyceae)
Derived from the reference map by orthology, which does not show that the pathway is active here.
Class: Metabolism > Glycan biosynthesis and metabolism

Genes:
OT_ostta07g03640: Glycoside hydrolase, family 2/20,immunoglobulin-like beta-sandwich domain [K01190; EC 3.2.1.23]
